D-glucarate degradation in Mycolicibacterium iranicum

Class: Carbohydrate acid metabolism. Proteins placed by automatic annotation (unreviewed entries).

Sub-pathway: 2,5-dioxopentanoate from D-glucarate
Step 2 of 2: 5-dehydro-4-deoxyglucarate dehydratase (EC 4.2.1.41). Genes: FHR72_001061 (A0A839PZP9)
  5-dehydro-4-deoxy-D-glucarate + H(+) = 2,5-dioxopentanoate + CO2 + H2O [RHEA:24608]
